Organism: Cellulomonas gilvus ATCC 13127. Proteins placed by automatic annotation (unreviewed entries).

Member: ribonucleoside-diphosphate reductase (EC 1.17.4.1). Genes: Celgi_2924 (F8A5X7), Celgi_2926 (F8A5X9)
  a 2'-deoxyribonucleoside 5'-diphosphate + [thioredoxin]-disulfide + H2O = a ribonucleoside 5'-diphosphate + [thioredoxin]-dithiol [RHEA:23252]

Pathway: DNA replication (genetic information processing) in Cellulomonas gilvus ATCC 13127.
